Degradation of flavonoids - Altererythrobacter epoxidivorans
KEGG pathway aep00946
Organism: Altererythrobacter epoxidivorans (Prokaryotes > Bacteria > Alphaproteobacteria > Altererythrobacter)
Derived from the reference map by orthology, which does not show that the pathway is active here.
Class: Metabolism > Biosynthesis of other secondary metabolites

Flavonoids are polyphenolic compounds with the C6-C3-C6 skeleton structure. Natural flavonoids, including their O-glycoside and C-glycoside forms, are synthesized as plant secondary metabolites and thus ubiquitously found in foods of plant origin. Because of the potential health benefits of dietary flavonoids, there has been much interest in characterizing the involvement of gut microbiome and identifying key metabolites and their interactions. For example, equol metabolized from soy products is known to have estrogenic activity.

## Reactions
  Daidzin => Daidzein. Daidzin + H2O <=> Daidzein + beta-D-Glucose (R13051, EC 3.2.1.21). Catalysed by beta-glucosidase: AMC99_02452.
  Genistin => Genistein. Genistin + H2O <=> Genistein + beta-D-Glucose (R13052, EC 3.2.1.21). Catalysed by beta-glucosidase: AMC99_02452.
  Isoquercitrin => Quercetin. Isoquercitrin + H2O <=> Quercetin + beta-D-Glucose (R13065, EC 3.2.1.21). Catalysed by beta-glucosidase: AMC99_02452.
  Naringenin 7-O-beta-D-glucoside => Naringenin. Naringenin 7-O-beta-D-glucoside + H2O <=> Naringenin + beta-D-Glucose (R13081, EC 3.2.1.21). Catalysed by beta-glucosidase: AMC99_02452.
